Asparagine biosynthesis in Sutcliffiella cohnii DSM 6307

Genome GCF_002250055.1 (Bacilli); 2 of 2 orthologous groups present.

- AsnA, Asparagine synthetase A (COG2502; EC 6.3.1.1): BC6307_RS00785 (WP_066418844.1, 333 aa)
  L-aspartate + NH4(+) + ATP = L-asparagine + AMP + diphosphate + H(+)
- AsnB, Asparagine synthetase B (glutamine-hydrolyzing) (COG0367; EC 6.3.5.4): BC6307_RS04315 (WP_066421866.1, 615 aa), BC6307_RS22565 (WP_066413451.1, 616 aa)
  L-aspartate + L-glutamine + ATP + H2O = L-asparagine + L-glutamate + AMP + diphosphate + H(+)
